A KEGG organism pathway
Organism: Marilutibacter maris (Prokaryotes > Bacteria > other Gammaproteobacteria > Marilutibacter)
Genes are placed on KEGG's reference pathway by orthology. The organism may not use every step.

Reaction sequence 1
Step 1: UDP-glucose => UDP-glucuronate. UDP-glucose + H2O + 2 NAD+ <=> UDP-glucuronate + 2 NADH + 2 H+ (R00286, EC 1.1.1.22). Catalysed by UDPglucose 6-dehydrogenase: C9I47_1479.
Step 2: UDP-glucuronate <=> UDP-D-galacturonate (R01385, EC 5.1.3.6). Catalysed by UDP-glucuronate 4-epimerase: C9I47_0189, C9I47_2026.

Name of this pathway: Ascorbate and aldarate metabolism - Marilutibacter maris
KEGG pathway lmb00053
Class: Metabolism > Carbohydrate metabolism

Modules complete in this genome
- UDP-GlcA/GalA biosynthesis, UDP-Glc => UDP-GlcA => UDP-GalA (M00999)
